Homologous recombination - Roseovarius mucosus
KEGG pathway rmm03440
Organism: Roseovarius mucosus (Prokaryotes > Bacteria > Alphaproteobacteria > Roseovarius)
Projected from a reference pathway through KEGG orthologs, so not all of it need apply to this organism.
Only part of this genome's gene assignments is listed here.
Class: Genetic Information Processing > Replication and repair

Genes:
  pnp (ROSMUCSMR3_02007): polyribonucleotide nucleotidyltransferase [K00962; EC 2.7.7.8]
  ruvC (ROSMUCSMR3_03857): crossover junction endodeoxyribonuclease RuvC [K01159; EC 3.1.21.10]
  dnaB (ROSMUCSMR3_03962): replicative DNA helicase [K02314; EC 5.6.2.3]
  dnaG (ROSMUCSMR3_00941): DNA primase [K02316; EC 2.7.7.101]
  polA (ROSMUCSMR3_02173): DNA polymerase I [K02335; EC 2.7.7.7]
  dnaE1 (ROSMUCSMR3_02541): DNA polymerase III subunit alpha [K02337; EC 2.7.7.7]
  dnaN (ROSMUCSMR3_01896): DNA polymerase III subunit beta [K02338; EC 2.7.7.7]
  dnaX (ROSMUCSMR3_03419): DNA polymerase III subunit delta' [K02341; EC 2.7.7.7]
  dnaQ (ROSMUCSMR3_02061): DNA polymerase III subunit epsilon [K02342; EC 2.7.7.7]
  dnaX (ROSMUCSMR3_01420): DNA polymerase III subunit gamma/tau [K02343; EC 2.7.7.7]
  ssb (ROSMUCSMR3_00253): single-strand DNA-binding protein [K03111]
  ruvA (ROSMUCSMR3_03858): holliday junction DNA helicase RuvA [K03550]
  ruvB (ROSMUCSMR3_03859): holliday junction DNA helicase RuvB [K03551; EC 5.6.2.4]
  recF (ROSMUCSMR3_01897): DNA replication and repair protein RecF [K03629]
  recN (ROSMUCSMR3_03466): DNA repair protein RecN (Recombination protein N) [K03631]
  recQ (ROSMUCSMR3_01841): ATP-dependent DNA helicase RecQ [K03654; EC 5.6.2.4]
  recG (ROSMUCSMR3_03970): ATP-dependent DNA helicase RecG [K03655; EC 5.6.2.4]
  uvrD (ROSMUCSMR3_00821): ATP-dependent DNA helicase UvrD/PcrA/SRS2 [K03657; EC 5.6.2.4]
  priA (ROSMUCSMR3_03852): primosomal protein N' (replication factor Y) (superfamily II helicase) [K04066; EC 5.6.2.4]
  recR (ROSMUCSMR3_01422): recombination protein RecR [K06187]
  recJ (ROSMUCSMR3_00957): single-stranded-DNA-specific exonuclease [K07462; EC 3.1.-.-]
  addA (ROSMUCSMR3_02288): ATP-dependent helicase/nuclease subunit A [K16898; EC 5.6.2.4, 3.1.-.-]
